Organism: Fusobacterium polymorphum. Proteins placed by automatic annotation (unreviewed entries).

Member: fructose-bisphosphatase (EC 3.1.3.11). Genes: fbp (CBG50_05545, A0A1Z3CGV8)
  beta-D-fructose 1,6-bisphosphate + H2O = beta-D-fructose 6-phosphate + phosphate [RHEA:11064]
Member: glucose-6-phosphate isomerase (EC 5.3.1.9). Genes: pgi (CBG50_10660, A0A1Z3CJQ3)
  alpha-D-glucose 6-phosphate = beta-D-fructose 6-phosphate [RHEA:11816]
Member: triose-phosphate isomerase (EC 5.3.1.1). Genes: tpiA (CBG50_08145, A0A1Z3CKJ2)
  D-glyceraldehyde 3-phosphate = dihydroxyacetone phosphate [RHEA:18585]
Member: phosphoenolpyruvate carboxykinase (ATP) (EC 4.1.1.49). Genes: pckA (CBG50_03755, A0A1Z3CFS8)
  oxaloacetate + ATP = phosphoenolpyruvate + ADP + CO2 [RHEA:18617]

Pathway: gluconeogenesis (carbohydrate biosynthesis) in Fusobacterium polymorphum.
